A KEGG organism pathway
Organism: Pragia fontium (Prokaryotes > Bacteria > Enterobacteria > Pragia)
Derived from the reference map by orthology, which does not show that the pathway is active here.

[Reaction sequence 1 (genes listed for only part of it)]
Step 1: L-Aspartate => Iminoaspartate. L-Aspartate + NAD+ <=> Iminoaspartate + NADH + H+ (R07410, EC 1.4.1.21). Catalysed by aspartate dehydrogenase: QQ39_00800. Alternatively: L-Aspartate + NADP+ <=> Iminoaspartate + NADPH + H+ (R07407, EC 1.4.1.21). Catalysed by aspartate dehydrogenase: QQ39_00800.
Step 2: Iminoaspartate => Quinolinate. Reaction R04292. No gene is listed for this step.
Step 3: Quinolinate => Nicotinate D-ribonucleotide. Reaction R03348. No gene is listed for this step.
Step 4: Nicotinate D-ribonucleotide <=> Deamino-NAD+. ATP + Nicotinate D-ribonucleotide <=> Diphosphate + Deamino-NAD+ (R03005, EC 2.7.7.1, 2.7.7.18). Catalysed by nicotinate-nucleotide adenylyltransferase: QQ39_07015; bifunctional NMN adenylyltransferase/nudix hydrolase: QQ39_00095.
Step 5: Deamino-NAD+ => NAD+. ATP + Deamino-NAD+ + L-Glutamine + H2O <=> AMP + Diphosphate + NAD+ + L-Glutamate (R00257, EC 6.3.5.1). Catalysed by NAD+ synthase (glutamine-hydrolysing): QQ39_13735.

[Further reactions]
* Nicotinate => 6-Hydroxynicotinate. Nicotinate + H2O + 2 Ferricytochrome <=> 6-Hydroxynicotinate + 2 Ferrocytochrome + 2 H+ (R09473, EC 1.17.2.1). Catalysed by nicotinate dehydrogenase subunit A: QQ39_14990; nicotinate dehydrogenase subunit B: QQ39_14995.
* Succinate semialdehyde => Succinate. Succinate semialdehyde + NAD+ + H2O <=> Succinate + NADH + H+ (R00713, EC 1.2.1.16). Catalysed by succinate-semialdehyde dehydrogenase / glutarate-semialdehyde dehydrogenase: QQ39_07610, gabD (QQ39_00545), gabD (QQ39_14480).
* Succinate semialdehyde => Succinate. Succinate semialdehyde + NADP+ + H2O <=> Succinate + NADPH + H+ (R00714, EC 1.2.1.16, 1.2.1.79). Catalysed by succinate-semialdehyde dehydrogenase / glutarate-semialdehyde dehydrogenase: QQ39_07610, gabD.
* Nicotinate D-ribonucleotide <=> Nicotinate. Nicotinate D-ribonucleotide + Diphosphate + ADP + Orthophosphate <=> Nicotinate + 5-Phospho-alpha-D-ribose 1-diphosphate + ATP + H2O + H+ (R01724, EC 6.3.4.21). Catalysed by nicotinate phosphoribosyltransferase: QQ39_11320.
* Nicotinate D-ribonucleotide => Nicotinate D-ribonucleoside. Nicotinate D-ribonucleotide + H2O <=> Nicotinate D-ribonucleoside + Orthophosphate (R03346, EC 3.1.3.5). Catalysed by 5'-nucleotidase: QQ39_10265; 5'/3'-nucleotidase: surE (QQ39_05500).
* Nicotinate D-ribonucleoside <=> Nicotinate. Nicotinate D-ribonucleoside + Orthophosphate <=> Nicotinate + alpha-D-Ribose 1-phosphate + H+ (R02295, EC 2.4.2.1). Catalysed by purine-nucleoside phosphorylase: QQ39_07470; purine-nucleoside phosphorylase: deoD (QQ39_14610).
* Deamino-NAD+ => Nicotinate D-ribonucleotide. Deamino-NAD+ + H2O <=> AMP + Nicotinate D-ribonucleotide (R03004, EC 3.6.1.22, 3.6.1.9). Catalysed by NAD+ diphosphatase: nudC (QQ39_15865); nucleoside triphosphate diphosphatase: mazG (QQ39_05415).
* Nicotinamide => Nicotinate. Nicotinamide + H2O <=> Nicotinate + Ammonia (R01268, EC 3.5.1.19). Catalysed by nicotinamidase/pyrazinamidase: QQ39_11250.
* NAD+ => Nicotinamide D-ribonucleotide. NAD+ + H2O <=> AMP + Nicotinamide D-ribonucleotide (R00103, EC 3.6.1.22, 3.6.1.9). Catalysed by NAD+ diphosphatase: nudC; nucleoside triphosphate diphosphatase: mazG.
* Nicotinamide D-ribonucleotide <=> NAD+. ATP + Nicotinamide D-ribonucleotide <=> Diphosphate + NAD+ (R00137, EC 2.7.7.1, 2.7.7.18). Catalysed by nicotinate-nucleotide adenylyltransferase: QQ39_07015; bifunctional NMN adenylyltransferase/nudix hydrolase: QQ39_00095.
* NAD+ => NADP+. ATP + NAD+ <=> ADP + NADP+ (R00104, EC 2.7.1.23). Catalysed by NAD+ kinase: ppnK (QQ39_05310).
* NAD+ => Nicotinamide. NAD+ + Histone N6-acetyl-L-lysine + H2O <=> Nicotinamide + Histone-L-lysine + O-Acetyl-ADP-ribose + H+ (R10633, EC 2.3.1.286). Catalysed by NAD-dependent protein deacetylase/lipoamidase: QQ39_08035.
* NAD+ => Nicotinamide. NAD+ + Protein N6-acetyl-L-lysine + H2O <=> Nicotinamide + Protein lysine + O-Acetyl-ADP-ribose + H+ (R10634, EC 2.3.1.286). Catalysed by NAD-dependent protein deacetylase/lipoamidase: QQ39_08035.
* NAD+ <=> NADP+. NADPH + NAD+ + H+ <=> NADP+ + NADH + H+ (R13176, EC 7.1.1.1). Catalysed by proton-translocating NAD(P)+ transhydrogenase subunit alpha: pntA (QQ39_08620); proton-translocating NAD(P)+ transhydrogenase subunit beta: pntB (QQ39_08625).
* Nicotinamide D-ribonucleotide <=> Nicotinamide. Nicotinamide D-ribonucleotide + Diphosphate <=> Nicotinamide + 5-Phospho-alpha-D-ribose 1-diphosphate (R01271, EC 2.4.2.12). Catalysed by nicotinamide phosphoribosyltransferase: QQ39_00105.
* Nicotinamide D-ribonucleotide => Nicotinate D-ribonucleotide. Nicotinamide D-ribonucleotide + H2O <=> Nicotinate D-ribonucleotide + Ammonia (R02322, EC 3.5.1.42). Catalysed by nicotinamide-nucleotide amidase: QQ39_05725.
* Nicotinamide D-ribonucleotide => Nicotinamide-beta-riboside. Nicotinamide D-ribonucleotide + H2O <=> Nicotinamide-beta-riboside + Orthophosphate (R02323, EC 3.1.3.5). Catalysed by 5'-nucleotidase: QQ39_10265; 5'/3'-nucleotidase: surE.
* Nicotinamide-beta-riboside <=> Nicotinamide. Nicotinamide-beta-riboside + Orthophosphate <=> Nicotinamide + alpha-D-Ribose 1-phosphate (R02294, EC 2.4.2.1). Catalysed by purine-nucleoside phosphorylase: QQ39_07470; purine-nucleoside phosphorylase: deoD.

This pathway is Nicotinate and nicotinamide metabolism - Pragia fontium.
KEGG pathway pfq00760
Class: Metabolism > Metabolism of cofactors and vitamins
